Organism: Chlamydomonas reinhardtii
Source: MapMan bin assignment (PLAZA 5.0)

Genes assigned to this bin (4):
- CHLRE_02g093750v5 (uncharacterized protein)
- CHLRE_02g093800v5 (uncharacterized protein)
- CHLRE_02g094100v5 (uncharacterized protein)
- CHLRE_16g647534v5 (uncharacterized protein)

MapMan bin: Redox homeostasis > thiol-based redox regulation > thioredoxin activities > nucleoredoxin
Identifier: 10.4.3.8
Parent bin: Redox homeostasis > thiol-based redox regulation > thioredoxin activities
